Organism: Colletotrichum graminicola M1.001. Proteins placed by automatic annotation (unreviewed entries).

Member: glycine hydroxymethyltransferase (EC 2.1.2.1). Genes: GLRG_06753 (E3QLP0), GLRG_09194 (E3QT62)
  (6R)-5,10-methylene-5,6,7,8-tetrahydrofolate + glycine + H2O = (6S)-5,6,7,8-tetrahydrofolate + L-serine [RHEA:15481]
Member: formate--tetrahydrofolate ligase (EC 6.3.4.3). Genes: GLRG_03479 (E3QBJ6)
  (6S)-5,6,7,8-tetrahydrofolate + formate + ATP = (6R)-10-formyltetrahydrofolate + ADP + phosphate [RHEA:20221]
Other members. Genes: GLRG_03035 (E3QAK3), GLRG_08363 (E3QQT1)

Pathway: tetrahydrofolate interconversion (one-carbon metabolism) in Colletotrichum graminicola M1.001.
